1,4-dihydroxy-2-naphthoate biosynthesis in Nocardia otitidiscaviarum

Class: Quinol/quinone metabolism. Proteins placed by automatic annotation (unreviewed entries).

Sub-pathway: 1,4-dihydroxy-2-naphthoate from chorismate
Step 2 of 7: 2-succinyl-5-enolpyruvyl-6-hydroxy-3-cyclohexene-1-carboxylic-acid synthase (EC 2.2.1.9). Genes: menD (NCTC1934_01073, A0A378YB75)
  isochorismate + 2-oxoglutarate + H(+) = 5-enolpyruvoyl-6-hydroxy-2-succinyl-cyclohex-3-ene-1-carboxylate + CO2 [RHEA:25593]
Step 4 of 7: o-succinylbenzoate synthase (EC 4.2.1.113). Genes: catB (NCTC1934_01540, A0A378YD90)
  (1R,6R)-6-hydroxy-2-succinyl-cyclohexa-2,4-diene-1-carboxylate = 2-succinylbenzoate + H2O [RHEA:10196]
Step 6 of 7: 1,4-dihydroxy-2-naphthoyl-CoA synthase (EC 4.1.3.36). Genes: menB_1 (NCTC1934_01077, A0A378YAU4)
  2-succinylbenzoyl-CoA + H(+) = 1,4-dihydroxy-2-naphthoyl-CoA + H2O [RHEA:26562]
